Organism: Falsibacillus albus. Proteins placed by automatic annotation (unreviewed entries).

Sub-pathway: glycine from L-serine
Step 1 of 1: glycine hydroxymethyltransferase (EC 2.1.2.1). Genes: glyA (D9X91_17580, A0A3L7JSP3)
  (6R)-5,10-methylene-5,6,7,8-tetrahydrofolate + glycine + H2O = (6S)-5,6,7,8-tetrahydrofolate + L-serine [RHEA:15481]

Pathway: glycine biosynthesis (amino-acid biosynthesis) in Falsibacillus albus.
